# CENPP
Organism: Homo sapiens
Evidence: text mining, prediction, high-throughput screens or automatic expansion of pathway diagrams; not curated as such by hand
Identifier: Q6IPU0
Protein name: Centromere protein P

Text-mined or predicted regulation:
- Transcription factors without a cited paper, each regulates transcription of CENPP: CTCF, E2F1, E2F4, FOS, FOXA1, MITF, SPI1, TFAP2C [PAZAR, DoRothEA confidence D]; GATA3 [HOCOMOCO, PAZAR, DoRothEA confidence C]; MAX, MYC, USF1, USF2 [ENCODE-proximal]; SREBF1 [ReMap, DoRothEA confidence D]